Pyrimidine metabolism - Flavobacterium columnare
KEGG pathway fco00240
Organism: Flavobacterium columnare (Prokaryotes > Bacteria > Bacteroidota > Flavobacterium)
The steps and any description are KEGG's general ones. This genome's genes are matched to them by orthology.
Class: Metabolism > Nucleotide metabolism

Pyrimidine ribonucleotide biosynthesis, UMP => UDP/UTP,CDP/CTP (module M00052, complete in this genome):
(1) UMP <=> UDP. ATP + UMP <=> ADP + UDP (R00158, EC 2.7.4.22). Catalysed by uridylate kinase: pyrH (FCOL_03155).
(2) UDP <=> UTP. ATP + UDP <=> ADP + UTP (R00156, EC 2.7.4.6). Catalysed by nucleoside-diphosphate kinase: FCOL_07320.
(3) UTP => CTP. ATP + UTP + Ammonia <=> ADP + Orthophosphate + CTP (R00571, EC 6.3.4.2). Catalysed by CTP synthase: pyrG (FCOL_02925). Alternatively: ATP + UTP + L-Glutamine + H2O <=> ADP + Orthophosphate + CTP + L-Glutamate (R00573, EC 6.3.4.2). Catalysed by CTP synthase: pyrG.
(4) CTP <=> CDP. ATP + CDP <=> ADP + CTP (R00570, EC 2.7.4.6). Catalysed by nucleoside-diphosphate kinase: FCOL_07320.

Deoxyribonucleotide biosynthesis, ADP/GDP/CDP/UDP => dATP/dGTP/dCTP/dUTP (module M00053, complete in this genome):
(1) ADP => dADP. dADP + Thioredoxin disulfide + H2O <=> Thioredoxin + ADP (R02017, EC 1.17.4.1). Catalysed by ribonucleoside-diphosphate reductase alpha chain: FCOL_10245; ribonucleoside-diphosphate reductase beta chain: FCOL_10250.
(2) dADP => dATP. ATP + dADP <=> ADP + dATP (R01137, EC 2.7.4.6). Catalysed by nucleoside-diphosphate kinase: FCOL_07320.
(3) New starting compound: GDP => dGDP. dGDP + Thioredoxin disulfide + H2O <=> GDP + Thioredoxin (R02019, EC 1.17.4.1). Catalysed by ribonucleoside-diphosphate reductase alpha chain: FCOL_10245; ribonucleoside-diphosphate reductase beta chain: FCOL_10250.
(4) dGDP => dGTP. ATP + dGDP <=> ADP + dGTP (R01857, EC 2.7.4.6). Catalysed by nucleoside-diphosphate kinase: FCOL_07320.
(5) New starting compound: CDP => dCDP. dCDP + Thioredoxin disulfide + H2O <=> Thioredoxin + CDP (R02024, EC 1.17.4.1). Catalysed by ribonucleoside-diphosphate reductase alpha chain: FCOL_10245; ribonucleoside-diphosphate reductase beta chain: FCOL_10250.
(6) dCDP <=> dCTP. ATP + dCDP <=> ADP + dCTP (R02326, EC 2.7.4.6). Catalysed by nucleoside-diphosphate kinase: FCOL_07320.
(7) New starting compound: UDP => dUDP. dUDP + Thioredoxin disulfide + H2O <=> Thioredoxin + UDP (R02018, EC 1.17.4.1). Catalysed by ribonucleoside-diphosphate reductase alpha chain: FCOL_10245; ribonucleoside-diphosphate reductase beta chain: FCOL_10250.
(8) dUDP <=> dUTP. ATP + dUDP <=> ADP + dUTP (R02331, EC 2.7.4.6). Catalysed by nucleoside-diphosphate kinase: FCOL_07320.

De novo pyrimidine biosynthesis, glutamine (+ PRPP) => UMP (module M00051, partly present):
(1) L-Glutamine => Carbamoyl phosphate. 2 ATP + L-Glutamine + HCO3- + H2O <=> 2 ADP + Orthophosphate + L-Glutamate + Carbamoyl phosphate (R00575, EC 6.3.5.5). Catalysed by carbamoyl-phosphate synthase large subunit: carB (FCOL_05185); carbamoyl-phosphate synthase small subunit: FCOL_10940.
(2) Carbamoyl phosphate => N-Carbamoyl-L-aspartate. Carbamoyl phosphate + L-Aspartate <=> Orthophosphate + N-Carbamoyl-L-aspartate (R01397, EC 2.1.3.2). Catalysed by aspartate carbamoyltransferase catalytic subunit: pyrB (FCOL_00335).
(3) N-Carbamoyl-L-aspartate <=> (S)-Dihydroorotate. (S)-Dihydroorotate + H2O <=> N-Carbamoyl-L-aspartate (R01993, EC 3.5.2.3). Catalysed by dihydroorotase: FCOL_07850, FCOL_13455.
(4) (S)-Dihydroorotate <=> Orotate. (S)-Dihydroorotate + Quinone <=> Orotate + Hydroquinone (R01868, EC 1.3.5.2). Catalysed by dihydroorotate dehydrogenase: FCOL_02870.
(5) Orotate + 5-Phospho-alpha-D-ribose 1-diphosphate <=> Orotidine 5'-phosphate. Orotidine 5'-phosphate + Diphosphate <=> Orotate + 5-Phospho-alpha-D-ribose 1-diphosphate (R01870, EC 2.4.2.10). Catalysed by orotate phosphoribosyltransferase: pyrE (FCOL_06850).
(6) Orotidine 5'-phosphate => UMP. Orotidine 5'-phosphate <=> UMP + CO2 (R00965, EC 4.1.1.23). Catalysed by orotidine-5'-phosphate decarboxylase: FCOL_06435.

Pyrimidine deoxyribonucleotide biosynthesis, UDP => dTTP (module M00938, partly present):
(1) UDP => dUDP. Reaction R02018 (FCOL_10245, FCOL_10250), as in step 7 of module M00053.
(2) dUDP <=> dUTP. Reaction R02331 (FCOL_07320), as in step 8 of module M00053.
(3) dUTP => dUMP. dUTP + H2O <=> dUMP + Diphosphate (R02100, EC 3.6.1.23). Catalysed by dUTP diphosphatase: dut (FCOL_09495).
(4) dUMP => dTMP. dUMP + 5,10-Methylenetetrahydrofolate <=> Dihydrofolate + dTMP (R02101, EC 2.1.1.45). Catalysed by thymidylate synthase: thyA (FCOL_04080).
(5) dTMP => dTDP. Reaction R02094. No gene is listed for this step.
(6) dTDP <=> dTTP. ATP + dTDP <=> ADP + dTTP (R02093, EC 2.7.4.6). Catalysed by nucleoside-diphosphate kinase: FCOL_07320.

Further reactions:
  Uracil => UMP. UMP + Diphosphate <=> Uracil + 5-Phospho-alpha-D-ribose 1-diphosphate (R00966, EC 2.4.2.9). Catalysed by uracil phosphoribosyltransferase: upp (FCOL_08210); pyrimidine operon attenuation protein / uracil phosphoribosyltransferase: FCOL_00330, FCOL_07880.
  UMP => Uridine. UMP + H2O <=> Uridine + Orthophosphate (R00963, EC 3.1.3.5). Catalysed by 5'-nucleotidase: FCOL_07120; 5'/3'-nucleotidase: surE (FCOL_04255).
  Uridine => UMP. ATP + Uridine <=> ADP + UMP (R00964, EC 2.7.1.48). Catalysed by uridine kinase: FCOL_07540.
  Uridine => UMP. UTP + Uridine <=> UDP + UMP (R00967). Catalysed by uridine kinase: FCOL_07540.
  Uridine => UMP. GTP + Uridine <=> GDP + UMP (R00968, EC 2.7.1.48). Catalysed by uridine kinase: FCOL_07540.
  Uridine => UMP. ITP + Uridine <=> IDP + UMP (R00970). Catalysed by uridine kinase: FCOL_07540.
  Uridine <=> Uracil. Uridine + Orthophosphate <=> Uracil + alpha-D-Ribose 1-phosphate (R01876, EC 2.4.2.3). Catalysed by uridine phosphorylase: FCOL_01735.
  Uridine => UMP. dGTP + Uridine <=> dGDP + UMP (R01880). Catalysed by uridine kinase: FCOL_07540.
  Uridine => UMP. dTTP + Uridine <=> dTDP + UMP (R02097). Catalysed by uridine kinase: FCOL_07540.
  Uridine => UMP. dCTP + Uridine <=> dCDP + UMP (R02327). Catalysed by uridine kinase: FCOL_07540.
  Uridine => UMP. dUTP + Uridine <=> dUDP + UMP (R02332). Catalysed by uridine kinase: FCOL_07540.
  dUMP => Deoxyuridine. dUMP + H2O <=> Deoxyuridine + Orthophosphate (R02102, EC 3.1.3.5). Catalysed by 5'-nucleotidase: FCOL_07120; 5'/3'-nucleotidase: surE.
  Deoxyuridine => dUMP. ATP + Deoxyuridine <=> ADP + dUMP (R02099, EC 2.7.1.21). Catalysed by thymidine kinase: FCOL_01370.
  Deoxyuridine <=> Uracil. Deoxyuridine + Orthophosphate <=> Uracil + 2-Deoxy-D-ribose 1-phosphate (R02484, EC 2.4.2.3). Catalysed by uridine phosphorylase: FCOL_01735.
  dTMP => Thymidine. dTMP + H2O <=> Thymidine + Orthophosphate (R01569, EC 3.1.3.5). Catalysed by 5'-nucleotidase: FCOL_07120; 5'/3'-nucleotidase: surE.
  Thymidine => dTMP. ATP + Thymidine <=> ADP + dTMP (R01567, EC 2.7.1.21). Catalysed by thymidine kinase: FCOL_01370.
  dTTP => dTMP. dTTP + H2O <=> dTMP + Diphosphate (R11323, EC 3.6.1.-). Catalysed by nucleoside triphosphate pyrophosphatase: FCOL_07485.
  UTP => UMP. UTP + H2O <=> UMP + Diphosphate (R00662, EC 3.6.1.-). Catalysed by nucleoside triphosphate pyrophosphatase: FCOL_07485.
  CTP => CMP. CTP + H2O <=> CMP + Diphosphate (R00515, EC 3.6.1.-). Catalysed by nucleoside triphosphate pyrophosphatase: FCOL_07485.
  Cytidine => CMP. ATP + Cytidine <=> ADP + CMP (R00513, EC 2.7.1.48). Catalysed by uridine kinase: FCOL_07540.
  CMP => Cytidine. CMP + H2O <=> Cytidine + Orthophosphate (R00511, EC 3.1.3.5). Catalysed by 5'-nucleotidase: FCOL_07120; 5'/3'-nucleotidase: surE.
  Cytidine => CMP. UTP + Cytidine <=> UDP + CMP (R00516). Catalysed by uridine kinase: FCOL_07540.
  CMP <=> CDP. ATP + CMP <=> ADP + CDP (R00512, EC 2.7.4.25). Catalysed by CMP/dCMP kinase: cmk (FCOL_00315).
  dCMP => dUMP. dCMP + H2O <=> dUMP + Ammonia (R01663, EC 3.5.4.12). Catalysed by dCMP deaminase: FCOL_10275.
  dCMP => Deoxycytidine. dCMP + H2O <=> Deoxycytidine + Orthophosphate (R01664, EC 3.1.3.5). Catalysed by 5'-nucleotidase: FCOL_07120; 5'/3'-nucleotidase: surE.
  Deoxycytidine => dCMP. ATP + Deoxycytidine <=> ADP + dCMP (R01666, EC 2.7.1.74). Catalysed by deoxyadenosine/deoxycytidine kinase: FCOL_04065.
  dCMP <=> dCDP. ATP + dCMP <=> ADP + dCDP (R01665, EC 2.7.4.25). Catalysed by CMP/dCMP kinase: cmk.
  2'-Deoxy-5-hydroxymethylcytidine-5'-diphosphate => 2'-Deoxy-5-hydroxymethylcytidine-5'-triphosphate. 2'-Deoxy-5-hydroxymethylcytidine-5'-diphosphate + ATP <=> 2'-Deoxy-5-hydroxymethylcytidine-5'-triphosphate + ADP (R00139, EC 2.7.4.6). Catalysed by nucleoside-diphosphate kinase: FCOL_07320.
  Deoxycytidine => Deoxyuridine. Deoxycytidine + H2O <=> Deoxyuridine + Ammonia (R02485, EC 3.5.4.5). Catalysed by cytidine deaminase: FCOL_10880.
  Cytidine => CMP. GTP + Cytidine <=> GDP + CMP (R00517, EC 2.7.1.48). Catalysed by uridine kinase: FCOL_07540.
  Cytidine => CMP. dATP + Cytidine <=> dADP + CMP (R01548). Catalysed by uridine kinase: FCOL_07540.
  Cytidine => Uridine. Cytidine + H2O <=> Uridine + Ammonia (R01878, EC 3.5.4.5). Catalysed by cytidine deaminase: FCOL_10880.
  Cytidine => CMP. dGTP + Cytidine <=> dGDP + CMP (R02091). Catalysed by uridine kinase: FCOL_07540.
  Cytidine => CMP. dCTP + Cytidine <=> dCDP + CMP (R02371). Catalysed by uridine kinase: FCOL_07540.
  Cytidine => CMP. dUTP + Cytidine <=> dUDP + CMP (R02372). Catalysed by uridine kinase: FCOL_07540.
  3'-UMP => Uridine. 3'-UMP + H2O <=> Uridine + Orthophosphate (R01877, EC 3.1.3.6). Catalysed by 5'/3'-nucleotidase: surE.
  3'-CMP => Cytidine. 3'-CMP + H2O <=> Cytidine + Orthophosphate (R02370, EC 3.1.3.6). Catalysed by 5'/3'-nucleotidase: surE.

Modules complete in this genome:
  Pyrimidine ribonucleotide biosynthesis, UMP => UDP/UTP,CDP/CTP (M00052)
  Deoxyribonucleotide biosynthesis, ADP/GDP/CDP/UDP => dATP/dGTP/dCTP/dUTP (M00053)
